Gut microbiome atlas model msp_0605: Biotin metabolism
Organism: unclassified Oscillospiraceae (metagenomic species pangenome msp_0605)
4 reactions.
The model file names no subsystems; reactions are grouped by the subsystem or pathway that their identifiers have in BiGG, VMH, KEGG or MetaCyc, so a group may be only a fragment of its pathway.

1. Biotin:CoA ligase (AMP-forming), EC 6.2.1.11, 6.3.4.9, 6.3.4.10, 6.3.4.11, 6.3.4.15
   PPi + Biotinyl-5-AMP -> ATP + H+ + BIOT  (cytosol)

2. 6-Carboxyhexanoyl-CoA:L-alanine C-carboxyhexanoyltransferase, EC 2.3.1.47
   L-Alanine + H+ + Pimeloyl-CoA -> CoA + CO2 + 8-Amino-7-oxononanoate  (cytosol)

3. S-Adenosyl-L-methionine:8-amino-7-oxononanoate aminotransferase, EC 2.6.1.62
   7-8-Diaminononanoate + S-Adenosyl-4-methylthio-2-oxobutanoate -> S-Adenosyl-L-methionine + 8-Amino-7-oxononanoate  (cytosol)

4. Biotinyl-5'-AMP:apo-[carboxylase] ligase (AMP-forming), EC 6.3.4.9, 6.3.4.10, 6.3.4.11, 6.3.4.15
   Biotinyl-5-AMP + Apo-[carboxylase] -> AMP + Holo-[carboxylase]  (cytosol)